beta-Lactam resistance - Sphingomonas aliaeris
KEGG pathway sari01501
Organism: Sphingomonas aliaeris (Prokaryotes > Bacteria > Alphaproteobacteria > Sphingomonas)
The steps and any description are KEGG's general ones. This genome's genes are matched to them by orthology.
Class: Human Diseases > Drug resistance: antimicrobial

## Interactions and regulation (reference wiring, genes placed by orthology)
  H5J25_07730 [blaI] represses expression of H5J25_17990 [penP].
  H5J25_17990 [penP] inhibits beta-Lactam antibiotics.
  beta-Lactam antibiotics inhibits H5J25_06345 [mrcA]/H5J25_17690 [mrcA], mrdA, H5J25_12530 [ftsI] and the complex of H5J25_10735 [acrB]/H5J25_15080 [acrB] + H5J25_10730 [acrA]/H5J25_15085 [acrA] + H5J25_08870 [tolC]/H5J25_16535 [tolC]/H5J25_15075 [oprM].
  beta-Lactam antibiotics indirectly activates H5J25_02590 [ampG]/H5J25_08665 [ampG] and H5J25_11475 [oppA].
  bla inhibits beta-Lactam antibiotics.

## Genes
  H5J25_02590: permease [K08218]
  H5J25_08665: MFS transporter [K08218]
  H5J25_11475: ABC transporter substrate-binding protein [K15580]
  H5J25_07730: BlaI/MecI/CopY family transcriptional regulator [K02171]
  H5J25_17990: serine hydrolase [K17836; EC 3.5.2.6]
  H5J25_10730: efflux RND transporter periplasmic adaptor subunit [K03585]
  H5J25_15085: efflux RND transporter periplasmic adaptor subunit [K03585]
  H5J25_10735: efflux RND transporter permease subunit [K18138]
  H5J25_15080: efflux RND transporter permease subunit [K18138]
  H5J25_15075: efflux transporter outer membrane subunit [K18139]
  H5J25_08870: TolC family outer membrane protein [K12340]
  H5J25_16535: TolC family outer membrane protein [K12340]
  H5J25_06345: transglycosylase domain-containing protein [K05366; EC 2.4.99.28, 3.4.16.4]
  H5J25_17690: PBP1A family penicillin-binding protein [K05366; EC 2.4.99.28, 3.4.16.4]
  mrdA (H5J25_10070): penicillin-binding protein 2 [K05515; EC 3.4.16.4]
  H5J25_12530: penicillin-binding protein 2 [K03587; EC 3.4.16.4]
  bla (H5J25_06140): subclass B3 metallo-beta-lactamase [K17837; EC 3.5.2.6]
